One subsystem of EMBL GEMs Methyloceanibacter caenitepidi Gela4, a genome-scale metabolic model of Methyloceanibacter caenitepidi Gela4: 15 reactions and 10 genes.
The model file names no subsystems; reactions are grouped by the subsystem or pathway that their identifiers have in BiGG, VMH, KEGG or MetaCyc, so a group may be only a fragment of its pathway.

reaction | equation | compartment | EC | gene rule | PMID
3-deoxy -D-manno-octulosonic -acid 8-phosphate synthase | D-Arabinose 5-phosphate + H2O + Phosphoenolpyruvate -> 3-Deoxy-D-manno-octulosonate 8-phosphate + Phosphate | cytosol | 2.5.1.55 | WP_045369932.1 | -
3-deoxy-manno-octulosonate-8-phosphatase | H2O + 3-Deoxy-D-manno-octulosonate 8-phosphate -> 3-Deoxy-D-manno-2-octulosonate + Phosphate | cytosol | 3.1.3.45 | - | -
3-deoxy-manno-octulosonate cytidylyltransferase | CTP + 3-Deoxy-D-manno-2-octulosonate -> CMP-3-deoxy-D-manno-octulosonate + Diphosphate | cytosol | 2.7.7.38 | WP_045364670.1 | -
3-deoxy-D-manno-octulosonic acid transferase | CMP-3-deoxy-D-manno-octulosonate + 2,3,2'3'-Tetrakis(beta-hydroxymyristoyl)-D-glucosaminyl-1,6-beta-D-glucosamine 1,4'-bisphosphate -> CMP + H+ + KDO-lipid IV(A) | cytosol | 2.4.99.12 | WP_082025471.1 | -
3-deoxy-D-manno-octulosonic acid transferase | CMP-3-deoxy-D-manno-octulosonate + KDO-lipid IV(A) -> CMP + H+ + KDO(2)-lipid IV(A) | cytosol | 2.4.99.13 | WP_082025471.1 | -
Galactosyltransferase LPS O antigen biosynthesis | Undecaprenyl phosphate + UDPgalactose -> UMP + Undecaprenyl-diphosphate-galactose | cytosol | - | - | -
Rhamnosyl transferase LPS O antigen biosynthesis | DTDP-L-rhamnose + Undecaprenyl-diphosphate-galactose -> DTDP + H+ + Undecaprenyl-diphosphate-galactose-rhamnose | cytosol | - | - | -
Mannosyl transferase LPS O antigen biosynthesis | GDP-D-mannose + Undecaprenyl-diphosphate-galactose-rhamnose -> GDP + H+ + Undecaprenyl-diphosphate-galactose-rhamnose-mannose | cytosol | - | - | -
Abequosyl transferase LPS O antigen biosynthesis | Undecaprenyl-diphosphate-galactose-rhamnose-mannose + CDP-abequose -> CDP + H+ + Undecaprenyl diphosphate galactose-rhamnose-mannose-abequose | cytosol | - | - | -
UDP-N-acetylglucosamine acyltransferase | (R)-3-Hydroxytetradecanoyl-[acyl-carrier protein] + UDP-N-acetyl-D-glucosamine <-> Acyl carrier protein + UDP-3-O-(3-hydroxytetradecanoyl)-N-acetylglucosamine | cytosol | 2.3.1.129 | WP_045367168.1 or (WP_045367168.1 and WP_045367288.1) | -
UDP-3-O-acetylglucosamine deacetylase | H2O + UDP-3-O-(3-hydroxytetradecanoyl)-N-acetylglucosamine -> Acetate + UDP-3-O-(3-hydroxytetradecanoyl)-D-glucosamine | cytosol | 3.5.1.108 | WP_045366352.1 | -
UDP-3-O-(3-hydroxymyristoyl)glucosamine acyltransferase | (R)-3-Hydroxytetradecanoyl-[acyl-carrier protein] + UDP-3-O-(3-hydroxytetradecanoyl)-D-glucosamine -> Acyl carrier protein + H+ + UDP-2,3-bis(3-hydroxytetradecanoyl)glucosamine | cytosol | 2.3.1.191 | WP_045367164.1 | -
Lipid A disaccaride synthase | 2,3-Bis(3-hydroxytetradecanoyl)-beta-D-glucosaminyl 1-phosphate + UDP-2,3-bis(3-hydroxytetradecanoyl)glucosamine -> H+ + Lipid A Disaccharide + UDP | cytosol | 2.4.1.182 | WP_045368265.1 | -
Tetraacyldisaccharide 4'kinase | ATP + Lipid A Disaccharide -> ADP + H+ + 2,3,2'3'-Tetrakis(beta-hydroxymyristoyl)-D-glucosaminyl-1,6-beta-D-glucosamine 1,4'-bisphosphate | cytosol | 2.7.1.130 | WP_082025470.1 | -
UDP-sugar hydrolase | H2O + UDP-2,3-bis(3-hydroxytetradecanoyl)glucosamine -> 2 H+ + 2,3-Bis(3-hydroxytetradecanoyl)-beta-D-glucosaminyl 1-phosphate + UMP | cytosol | 3.6.1.54 | WP_045366490.1 | -

Subsystem: Lipopolysaccharide Biosynthesis / Recycling